Type VI secretion system in Diaphorobacter nitroreducens SL-205

Genome GCF_002214645.1 (Betaproteobacteria); 1 of 25 orthologous groups present.

- PAAR, Type VI secretion system tip component, contains N-terminal Pro-Ala-Ala-Arg (PAAR) domain (COG4104): BA022_RS08680 (WP_088887225.1, 138 aa)
Not found in this genome: TssA (COG3515), TssB (COG3516), TssC (COG3517), TssD (COG3157), TssE (COG3518), TssF (COG3519), TssG (COG3520), TssI (COG3501), TssJ (COG3521), TssK (COG3522), TssL (COG3455), TssM (COG3523), TssN (COG6047), TssO (COG6048), Fha1 (COG3456), TagF (COG3913), TagJ (COG4455), TagO (COG6040), Tai4 (COG6045), Tsi6 (COG6042), Tsi6 (COG6043), TsiV (COG6046), Tae4 (COG6044), VasL (COG6041)
